Organism: Kitasatospora viridis. Proteins placed by automatic annotation (unreviewed entries).

Sub-pathway: (S)-allantoin from urate
Step 1 of 3: factor independent urate hydroxylase (EC 1.7.3.3). Genes: FHX73_11283 (A0A561UAX1)
  urate + O2 + H2O = 5-hydroxyisourate + H2O2 [RHEA:21368]

Pathway: urate degradation (purine metabolism) in Kitasatospora viridis.
